# Amino acid metabolism > aspartate group amino acid biosynthesis > aspartate-derived amino acids > methionine > S-methylmethionine cycle

Organism: Marchantia polymorpha
Source: MapMan bin assignment (MapMan store resource 538)

Amino acid metabolism > aspartate group amino acid biosynthesis > aspartate-derived amino acids > methionine > S-methylmethionine cycle > homocysteine S-methyltransferase (2):
- mapoly0003s0301
- mapoly0020s0162

Amino acid metabolism > aspartate group amino acid biosynthesis > aspartate-derived amino acids > methionine > S-methylmethionine cycle > methionine S-methyltransferase (1):
- mapoly0008s0067

Identifier: 4.2.2.6.3
Parent bin: Amino acid metabolism > aspartate group amino acid biosynthesis > aspartate-derived amino acids > methionine
Child terms with annotated genes: Amino acid metabolism > aspartate group amino acid biosynthesis > aspartate-derived amino acids > methionine > S-methylmethionine cycle > homocysteine S-methyltransferase (2); Amino acid metabolism > aspartate group amino acid biosynthesis > aspartate-derived amino acids > methionine > S-methylmethionine cycle > methionine S-methyltransferase (1)
